Organism: Amborella trichopoda
Source: PlantRegMap
Method: promoter scan with the factor's binding motif, no further support

Genes with the motif in their promoter (299):
evm_27.TU.AmTr_v1.0_scaffold00151.14, evm_27.TU.AmTr_v1.0_scaffold00018.46, evm_27.TU.AmTr_v1.0_scaffold00039.101, evm_27.TU.AmTr_v1.0_scaffold00001.542, evm_27.TU.AmTr_v1.0_scaffold00003.136, evm_27.TU.AmTr_v1.0_scaffold00012.218, evm_27.TU.AmTr_v1.0_scaffold00038.129, evm_27.TU.AmTr_v1.0_scaffold00016.375, evm_27.TU.AmTr_v1.0_scaffold00071.101, evm_27.TU.AmTr_v1.0_scaffold00038.12, evm_27.TU.AmTr_v1.0_scaffold00058.5, evm_27.TU.AmTr_v1.0_scaffold00012.211, evm_27.TU.AmTr_v1.0_scaffold00092.26, evm_27.TU.AmTr_v1.0_scaffold00005.186, evm_27.TU.AmTr_v1.0_scaffold00124.14, evm_27.TU.AmTr_v1.0_scaffold00081.62, evm_27.TU.AmTr_v1.0_scaffold00001.474, evm_27.TU.AmTr_v1.0_scaffold00077.188, evm_27.TU.AmTr_v1.0_scaffold00009.217, evm_27.TU.AmTr_v1.0_scaffold00090.108, evm_27.TU.AmTr_v1.0_scaffold00116.28, evm_27.TU.AmTr_v1.0_scaffold02568.1, evm_27.TU.AmTr_v1.0_scaffold00004.143, evm_27.TU.AmTr_v1.0_scaffold00061.167, evm_27.TU.AmTr_v1.0_scaffold00049.53,
evm_27.TU.AmTr_v1.0_scaffold00033.108, evm_27.TU.AmTr_v1.0_scaffold00023.214, evm_27.TU.AmTr_v1.0_scaffold00022.318, evm_27.TU.AmTr_v1.0_scaffold03962.1, evm_27.TU.AmTr_v1.0_scaffold00154.7, evm_27.TU.AmTr_v1.0_scaffold00057.13, evm_27.TU.AmTr_v1.0_scaffold00057.17, evm_27.TU.AmTr_v1.0_scaffold00039.109, evm_27.TU.AmTr_v1.0_scaffold00084.50, evm_27.TU.AmTr_v1.0_scaffold00044.224, evm_27.TU.AmTr_v1.0_scaffold00025.57, evm_27.TU.AmTr_v1.0_scaffold00061.247, evm_27.TU.AmTr_v1.0_scaffold00072.103, evm_27.TU.AmTr_v1.0_scaffold00013.2, evm_27.TU.AmTr_v1.0_scaffold00068.124, evm_27.TU.AmTr_v1.0_scaffold00001.524, evm_27.TU.AmTr_v1.0_scaffold00130.8, evm_27.TU.AmTr_v1.0_scaffold00106.69, evm_27.TU.AmTr_v1.0_scaffold00015.46, evm_27.TU.AmTr_v1.0_scaffold00012.125, evm_27.TU.AmTr_v1.0_scaffold00034.131, evm_27.TU.AmTr_v1.0_scaffold00078.95, evm_27.TU.AmTr_v1.0_scaffold00096.80, evm_27.TU.AmTr_v1.0_scaffold00049.181, evm_27.TU.AmTr_v1.0_scaffold00001.519,
evm_27.TU.AmTr_v1.0_scaffold00052.68, evm_27.TU.AmTr_v1.0_scaffold00018.177, evm_27.TU.AmTr_v1.0_scaffold00144.19, evm_27.TU.AmTr_v1.0_scaffold00339.2, evm_27.TU.AmTr_v1.0_scaffold00002.409, evm_27.TU.AmTr_v1.0_scaffold00130.34, evm_27.TU.AmTr_v1.0_scaffold00025.256, evm_27.TU.AmTr_v1.0_scaffold00086.84, evm_27.TU.AmTr_v1.0_scaffold00066.280, evm_27.TU.AmTr_v1.0_scaffold00066.81, evm_27.TU.AmTr_v1.0_scaffold00136.45, evm_27.TU.AmTr_v1.0_scaffold00135.1, evm_27.TU.AmTr_v1.0_scaffold00083.42, evm_27.TU.AmTr_v1.0_scaffold00070.91, evm_27.TU.AmTr_v1.0_scaffold00061.254, evm_27.TU.AmTr_v1.0_scaffold00054.33, evm_27.TU.AmTr_v1.0_scaffold00011.40, evm_27.TU.AmTr_v1.0_scaffold00040.47, evm_27.TU.AmTr_v1.0_scaffold00089.51, evm_27.TU.AmTr_v1.0_scaffold00027.71, evm_27.TU.AmTr_v1.0_scaffold00913.2, evm_27.TU.AmTr_v1.0_scaffold00056.47, evm_27.TU.AmTr_v1.0_scaffold00040.78, evm_27.TU.AmTr_v1.0_scaffold00078.100, evm_27.TU.AmTr_v1.0_scaffold00589.2,
evm_27.TU.AmTr_v1.0_scaffold00013.243, evm_27.TU.AmTr_v1.0_scaffold00007.149, evm_27.TU.AmTr_v1.0_scaffold00047.9, evm_27.TU.AmTr_v1.0_scaffold00070.76, evm_27.TU.AmTr_v1.0_scaffold00079.77, evm_27.TU.AmTr_v1.0_scaffold00005.14, evm_27.TU.AmTr_v1.0_scaffold00019.156, evm_27.TU.AmTr_v1.0_scaffold00316.1, evm_27.TU.AmTr_v1.0_scaffold00046.47, evm_27.TU.AmTr_v1.0_scaffold00002.410, evm_27.TU.AmTr_v1.0_scaffold00013.116, evm_27.TU.AmTr_v1.0_scaffold00014.91, evm_27.TU.AmTr_v1.0_scaffold00022.54, evm_27.TU.AmTr_v1.0_scaffold00077.140, evm_27.TU.AmTr_v1.0_scaffold00118.38, evm_27.TU.AmTr_v1.0_scaffold00019.22, evm_27.TU.AmTr_v1.0_scaffold00024.214, evm_27.TU.AmTr_v1.0_scaffold00135.2, evm_27.TU.AmTr_v1.0_scaffold00170.14, evm_27.TU.AmTr_v1.0_scaffold00095.142, evm_27.TU.AmTr_v1.0_scaffold00076.56, evm_27.TU.AmTr_v1.0_scaffold00050.69, evm_27.TU.AmTr_v1.0_scaffold00058.215, evm_27.TU.AmTr_v1.0_scaffold00029.365, evm_27.TU.AmTr_v1.0_scaffold00213.5,
evm_27.TU.AmTr_v1.0_scaffold00007.295, evm_27.TU.AmTr_v1.0_scaffold00018.106, evm_27.TU.AmTr_v1.0_scaffold00050.41, evm_27.TU.AmTr_v1.0_scaffold00106.65, evm_27.TU.AmTr_v1.0_scaffold00110.15, evm_27.TU.AmTr_v1.0_scaffold00039.58, evm_27.TU.AmTr_v1.0_scaffold00062.176, evm_27.TU.AmTr_v1.0_scaffold00071.104, evm_27.TU.AmTr_v1.0_scaffold00074.113, evm_27.TU.AmTr_v1.0_scaffold00021.195, evm_27.TU.AmTr_v1.0_scaffold00062.79, evm_27.TU.AmTr_v1.0_scaffold00093.41, evm_27.TU.AmTr_v1.0_scaffold00026.84, evm_27.TU.AmTr_v1.0_scaffold00099.54, evm_27.TU.AmTr_v1.0_scaffold00031.18, evm_27.TU.AmTr_v1.0_scaffold00088.43, evm_27.TU.AmTr_v1.0_scaffold00012.223, evm_27.TU.AmTr_v1.0_scaffold00095.14, evm_27.TU.AmTr_v1.0_scaffold00043.13, evm_27.TU.AmTr_v1.0_scaffold00114.60, evm_27.TU.AmTr_v1.0_scaffold00006.47, evm_27.TU.AmTr_v1.0_scaffold00028.107, evm_27.TU.AmTr_v1.0_scaffold00062.186, evm_27.TU.AmTr_v1.0_scaffold00018.72, evm_27.TU.AmTr_v1.0_scaffold00011.9,
evm_27.TU.AmTr_v1.0_scaffold00007.181, evm_27.TU.AmTr_v1.0_scaffold00079.9, evm_27.TU.AmTr_v1.0_scaffold00002.85, evm_27.TU.AmTr_v1.0_scaffold00085.92, evm_27.TU.AmTr_v1.0_scaffold00122.12, evm_27.TU.AmTr_v1.0_scaffold00147.12, evm_27.TU.AmTr_v1.0_scaffold00063.33, evm_27.TU.AmTr_v1.0_scaffold00041.272, evm_27.TU.AmTr_v1.0_scaffold00001.464, evm_27.TU.AmTr_v1.0_scaffold00023.14, evm_27.TU.AmTr_v1.0_scaffold00155.42, evm_27.TU.AmTr_v1.0_scaffold00142.53, evm_27.TU.AmTr_v1.0_scaffold00078.48, evm_27.TU.AmTr_v1.0_scaffold00006.298, evm_27.TU.AmTr_v1.0_scaffold00107.3, evm_27.TU.AmTr_v1.0_scaffold00001.329, evm_27.TU.AmTr_v1.0_scaffold00132.11, evm_27.TU.AmTr_v1.0_scaffold00040.31, evm_27.TU.AmTr_v1.0_scaffold00010.152, evm_27.TU.AmTr_v1.0_scaffold00014.83, evm_27.TU.AmTr_v1.0_scaffold00099.2, evm_27.TU.AmTr_v1.0_scaffold00023.40, evm_27.TU.AmTr_v1.0_scaffold00162.35, evm_27.TU.AmTr_v1.0_scaffold00020.117, evm_27.TU.AmTr_v1.0_scaffold00021.209,
evm_27.TU.AmTr_v1.0_scaffold00030.172, evm_27.TU.AmTr_v1.0_scaffold02018.1, evm_27.TU.AmTr_v1.0_scaffold00002.173, evm_27.TU.AmTr_v1.0_scaffold00018.54, evm_27.TU.AmTr_v1.0_scaffold00011.200, evm_27.TU.AmTr_v1.0_scaffold00047.30, evm_27.TU.AmTr_v1.0_scaffold00019.243, evm_27.TU.AmTr_v1.0_scaffold00034.115, evm_27.TU.AmTr_v1.0_scaffold00011.79, evm_27.TU.AmTr_v1.0_scaffold00010.348, evm_27.TU.AmTr_v1.0_scaffold00016.317, evm_27.TU.AmTr_v1.0_scaffold00078.150, evm_27.TU.AmTr_v1.0_scaffold00033.22, evm_27.TU.AmTr_v1.0_scaffold00017.22, evm_27.TU.AmTr_v1.0_scaffold00001.356, evm_27.TU.AmTr_v1.0_scaffold00142.36, evm_27.TU.AmTr_v1.0_scaffold00145.29, evm_27.TU.AmTr_v1.0_scaffold00057.227, evm_27.TU.AmTr_v1.0_scaffold00024.300, evm_27.TU.AmTr_v1.0_scaffold00030.99, evm_27.TU.AmTr_v1.0_scaffold00027.107, evm_27.TU.AmTr_v1.0_scaffold00013.20, evm_27.TU.AmTr_v1.0_scaffold00016.101, evm_27.TU.AmTr_v1.0_scaffold00058.4, evm_27.TU.AmTr_v1.0_scaffold00162.39,
evm_27.TU.AmTr_v1.0_scaffold00110.9, evm_27.TU.AmTr_v1.0_scaffold00045.244, evm_27.TU.AmTr_v1.0_scaffold00066.45, evm_27.TU.AmTr_v1.0_scaffold00037.74, evm_27.TU.AmTr_v1.0_scaffold00235.8, evm_27.TU.AmTr_v1.0_scaffold00014.40, evm_27.TU.AmTr_v1.0_scaffold00005.140, evm_27.TU.AmTr_v1.0_scaffold00064.83, evm_27.TU.AmTr_v1.0_scaffold00032.230, evm_27.TU.AmTr_v1.0_scaffold00121.32, evm_27.TU.AmTr_v1.0_scaffold00160.32, evm_27.TU.AmTr_v1.0_scaffold00164.20, evm_27.TU.AmTr_v1.0_scaffold00017.287, evm_27.TU.AmTr_v1.0_scaffold00005.68, evm_27.TU.AmTr_v1.0_scaffold00066.211, evm_27.TU.AmTr_v1.0_scaffold00029.141, evm_27.TU.AmTr_v1.0_scaffold00137.12, evm_27.TU.AmTr_v1.0_scaffold00114.53, evm_27.TU.AmTr_v1.0_scaffold00060.109, evm_27.TU.AmTr_v1.0_scaffold00074.89, evm_27.TU.AmTr_v1.0_scaffold00086.71, evm_27.TU.AmTr_v1.0_scaffold00059.13, evm_27.TU.AmTr_v1.0_scaffold00039.13, evm_27.TU.AmTr_v1.0_scaffold00068.164, evm_27.TU.AmTr_v1.0_scaffold00031.48,
evm_27.TU.AmTr_v1.0_scaffold00086.41, evm_27.TU.AmTr_v1.0_scaffold00009.58, evm_27.TU.AmTr_v1.0_scaffold00019.132, evm_27.TU.AmTr_v1.0_scaffold00045.249, evm_27.TU.AmTr_v1.0_scaffold00096.106, evm_27.TU.AmTr_v1.0_scaffold00003.81, evm_27.TU.AmTr_v1.0_scaffold00034.21, evm_27.TU.AmTr_v1.0_scaffold00014.118, evm_27.TU.AmTr_v1.0_scaffold00241.3, evm_27.TU.AmTr_v1.0_scaffold00103.109, evm_27.TU.AmTr_v1.0_scaffold00050.64, evm_27.TU.AmTr_v1.0_scaffold00062.9, evm_27.TU.AmTr_v1.0_scaffold00044.91, evm_27.TU.AmTr_v1.0_scaffold00024.317, evm_27.TU.AmTr_v1.0_scaffold00018.123, evm_27.TU.AmTr_v1.0_scaffold00029.428, evm_27.TU.AmTr_v1.0_scaffold00071.160, evm_27.TU.AmTr_v1.0_scaffold00065.90, evm_27.TU.AmTr_v1.0_scaffold00025.80, evm_27.TU.AmTr_v1.0_scaffold00041.158, evm_27.TU.AmTr_v1.0_scaffold00016.319, evm_27.TU.AmTr_v1.0_scaffold00079.51, evm_27.TU.AmTr_v1.0_scaffold00066.147, evm_27.TU.AmTr_v1.0_scaffold00029.164, evm_27.TU.AmTr_v1.0_scaffold00116.46,
evm_27.TU.AmTr_v1.0_scaffold00099.147, evm_27.TU.AmTr_v1.0_scaffold00032.87, evm_27.TU.AmTr_v1.0_scaffold00060.158, evm_27.TU.AmTr_v1.0_scaffold00030.41, evm_27.TU.AmTr_v1.0_scaffold00168.5, evm_27.TU.AmTr_v1.0_scaffold00006.272, evm_27.TU.AmTr_v1.0_scaffold00036.129, evm_27.TU.AmTr_v1.0_scaffold00178.1, evm_27.TU.AmTr_v1.0_scaffold00043.77, evm_27.TU.AmTr_v1.0_scaffold00587.1, evm_27.TU.AmTr_v1.0_scaffold00002.199, evm_27.TU.AmTr_v1.0_scaffold00069.77, evm_27.TU.AmTr_v1.0_scaffold00342.2, evm_27.TU.AmTr_v1.0_scaffold00131.24, evm_27.TU.AmTr_v1.0_scaffold00021.299, evm_27.TU.AmTr_v1.0_scaffold00021.106, evm_27.TU.AmTr_v1.0_scaffold00001.398, evm_27.TU.AmTr_v1.0_scaffold00080.54, evm_27.TU.AmTr_v1.0_scaffold00125.11, evm_27.TU.AmTr_v1.0_scaffold00052.33, evm_27.TU.AmTr_v1.0_scaffold00013.232, evm_27.TU.AmTr_v1.0_scaffold00099.70, evm_27.TU.AmTr_v1.0_scaffold00169.30, evm_27.TU.AmTr_v1.0_scaffold00032.143, evm_27.TU.AmTr_v1.0_scaffold00023.151,
evm_27.TU.AmTr_v1.0_scaffold00006.176, evm_27.TU.AmTr_v1.0_scaffold00001.490, evm_27.TU.AmTr_v1.0_scaffold00058.206, evm_27.TU.AmTr_v1.0_scaffold00062.143, evm_27.TU.AmTr_v1.0_scaffold00064.85, evm_27.TU.AmTr_v1.0_scaffold00019.374, evm_27.TU.AmTr_v1.0_scaffold00141.37, evm_27.TU.AmTr_v1.0_scaffold01299.1, evm_27.TU.AmTr_v1.0_scaffold00093.5, evm_27.TU.AmTr_v1.0_scaffold00053.182, evm_27.TU.AmTr_v1.0_scaffold00041.271, evm_27.TU.AmTr_v1.0_scaffold00002.49, evm_27.TU.AmTr_v1.0_scaffold00118.25, evm_27.TU.AmTr_v1.0_scaffold00088.86, evm_27.TU.AmTr_v1.0_scaffold00003.358, evm_27.TU.AmTr_v1.0_scaffold00081.83, evm_27.TU.AmTr_v1.0_scaffold00066.150, evm_27.TU.AmTr_v1.0_scaffold00004.37, evm_27.TU.AmTr_v1.0_scaffold00117.28, evm_27.TU.AmTr_v1.0_scaffold00061.201, evm_27.TU.AmTr_v1.0_scaffold00048.98, evm_27.TU.AmTr_v1.0_scaffold00026.41, evm_27.TU.AmTr_v1.0_scaffold00045.65, evm_27.TU.AmTr_v1.0_scaffold00025.16, evm_27.TU.AmTr_v1.0_scaffold00064.19,
evm_27.TU.AmTr_v1.0_scaffold00019.386, evm_27.TU.AmTr_v1.0_scaffold00008.124, evm_27.TU.AmTr_v1.0_scaffold00019.157, evm_27.TU.AmTr_v1.0_scaffold00024.236, evm_27.TU.AmTr_v1.0_scaffold00101.32, evm_27.TU.AmTr_v1.0_scaffold00117.50, evm_27.TU.AmTr_v1.0_scaffold03150.1, evm_27.TU.AmTr_v1.0_scaffold00025.83, evm_27.TU.AmTr_v1.0_scaffold00035.26, evm_27.TU.AmTr_v1.0_scaffold00022.198, evm_27.TU.AmTr_v1.0_scaffold00034.92, evm_27.TU.AmTr_v1.0_scaffold00082.21, evm_27.TU.AmTr_v1.0_scaffold00276.3, evm_27.TU.AmTr_v1.0_scaffold00020.112, evm_27.TU.AmTr_v1.0_scaffold00022.235, evm_27.TU.AmTr_v1.0_scaffold00059.145, evm_27.TU.AmTr_v1.0_scaffold00069.33, evm_27.TU.AmTr_v1.0_scaffold00148.56, evm_27.TU.AmTr_v1.0_scaffold00022.399, evm_27.TU.AmTr_v1.0_scaffold00061.242, evm_27.TU.AmTr_v1.0_scaffold00105.10, evm_27.TU.AmTr_v1.0_scaffold00060.128, evm_27.TU.AmTr_v1.0_scaffold00067.153, evm_27.TU.AmTr_v1.0_scaffold00235.11

Regulon: evm_27.TU.AmTr_v1.0_scaffold00065.183 targets
